Organism: Haloechinothrix alba. Proteins placed by automatic annotation (unreviewed entries).

Sub-pathway: L-ectoine from L-aspartate 4-semialdehyde
Step 1 of 3: diaminobutyrate--2-oxoglutarate transaminase (EC 2.6.1.76). Genes: SAMN06265360_11027 (A0A238XBK1)
  L-2,4-diaminobutanoate + 2-oxoglutarate = L-aspartate 4-semialdehyde + L-glutamate [RHEA:11160]
Step 2 of 3: diaminobutyrate acetyltransferase (EC 2.3.1.178). Genes: ectA (SAMN06265360_107237, A0A238WUF6), ectA (SAMN06265360_11026, A0A238XBI5)
  L-2,4-diaminobutanoate + acetyl-CoA = (2S)-4-acetamido-2-aminobutanoate + CoA + H(+) [RHEA:16901]
Step 3 of 3: ectoine synthase (EC 4.2.1.108). Genes: ectC (SAMN06265360_11028, A0A238XA62)
  (2S)-4-acetamido-2-aminobutanoate = L-ectoine + H2O [RHEA:17281]

Pathway: ectoine biosynthesis (amine and polyamine biosynthesis) in Haloechinothrix alba.
